Organism: Bacteroides pyogenes. Proteins placed by automatic annotation (unreviewed entries).

Sub-pathway: L-tryptophan from chorismate
Step 5 of 5: tryptophan synthase (EC 4.2.1.20). Genes: trpB (FNJ60_04470, A0A5D3EBW6)
  (1S,2R)-1-C-(indol-3-yl)glycerol 3-phosphate + L-serine = D-glyceraldehyde 3-phosphate + L-tryptophan + H2O [RHEA:10532]

Pathway: L-tryptophan biosynthesis (amino-acid biosynthesis) in Bacteroides pyogenes.
